Myo-inositol biosynthesis in Ophiophagus hannah

Class: Polyol metabolism. Proteins placed by automatic annotation (unreviewed entries).

Sub-pathway: myo-inositol from D-glucose 6-phosphate
Step 1 of 2: inositol-3-phosphate synthase (EC 5.5.1.4). Genes: Inos (L345_07686, V8NWU2)
  D-glucose 6-phosphate = 1D-myo-inositol 3-phosphate [RHEA:10716]
Step 2 of 2: inositol-phosphate phosphatase (EC 3.1.3.25); D-galactose 1-phosphate phosphatase (EC 3.1.3.94). Genes: Impa1 (L345_02333, V8PBD4)
  a myo-inositol phosphate + H2O = myo-inositol + phosphate [RHEA:24056]
  1D-myo-inositol 4-phosphate + H2O = myo-inositol + phosphate [RHEA:30735]
  glycerol 2-phosphate + H2O = glycerol + phosphate [RHEA:13105]
  1D-myo-inositol 3-phosphate + H2O = myo-inositol + phosphate [RHEA:30739]
  1D-myo-inositol 5-phosphate + H2O = myo-inositol + phosphate [RHEA:44156]
  adenosine 2'-phosphate + H2O = adenosine + phosphate [RHEA:37343]
  1D-myo-inositol 6-phosphate + H2O = myo-inositol + phosphate [RHEA:44160]
  alpha-D-galactose 1-phosphate + H2O = D-galactose + phosphate [RHEA:29315]
  1D-myo-inositol 1-phosphate + H2O = myo-inositol + phosphate [RHEA:27670]
  1D-myo-inositol 2-phosphate + H2O = myo-inositol + phosphate [RHEA:44152]
  alpha-D-glucose 1-phosphate + H2O = D-glucose + phosphate [RHEA:19933]
  scyllo-inositol 1-phosphate + H2O = scyllo-inositol + phosphate [RHEA:82131]
  D-glucose 6-phosphate + H2O = D-glucose + phosphate [RHEA:16689]
  beta-D-fructose 1-phosphate + H2O = D-fructose + phosphate [RHEA:35603]
